# Fanconi anemia pathway - Candida orthopsilosis
KEGG pathway cot03460
Organism: Candida orthopsilosis (Eukaryotes > Fungi > Ascomycetes > Pichiomycetes)
Genes are placed on KEGG's reference pathway by orthology. The organism may not use every step.
Class: Genetic Information Processing > Replication and repair

Interactions and regulation (reference wiring, genes placed by orthology):
- Key: -> activation, -| inhibition, => induced expression, =| repressed expression, --- binding, -+- dissociation, ..> indirect effect, -/- lost interaction, ... state change.
- the complex of CORT_0C07310 [BLM] + CORT_0C03570 [NCE4] + CORT_0C01660 [TOP3] --- CORT_0A12720 [RFA1]/CORT_0C06010 [RFA2]/CORT_0A03680 [RPA3]

Genes:
- CORT_0H00740: hypothetical protein [K11137]
- CORT_0D01350: hypothetical protein [K15361]
- CORT_0A01470: Rad51 protein [K04482]
- CORT_0E01190: Mlh1 mismatch repair protein [K08734]
- CORT_0C02880: Pms1 DNA mismatch repair factor [K10858]
- CORT_0B01620: Rev1 protein [K03515; EC 2.7.7.-]
- CORT_0C05210: Rev3 protein [K02350; EC 2.7.7.7]
- CORT_0C02870: hypothetical protein [K03508; EC 2.7.7.7]
- CORT_0A10780: Rad32 protein [K03509; EC 2.7.7.7]
- CORT_0C03570: Nce4 protein [K15364]
- CORT_0C01660: Top3 protein [K03165; EC 5.6.2.1]
- CORT_0C07310: Sgs1 RecQ-related DNA helicase [K10901; EC 5.6.2.4]
- CORT_0A12720: Rfa1 DNA replication factor A [K07466]
- CORT_0C06010: Rfa2 DNA replication factor A [K10739]
- CORT_0A03680: hypothetical protein [K10740]
- CORT_0F04620: Mus81 protein [K08991; EC 3.1.22.-]
- CORT_0F03940: Mms4 protein [K10882; EC 3.1.22.-]
- CORT_0C03580: Rad1 single-stranded DNA endonuclease [K10848; EC 3.1.-.-]
- CORT_0B08760: Rad10 protein [K10849]
